L-alanine degradation via transaminase pathway in Sakesphorus luctuosus

Class: Amino-acid degradation. Proteins placed by automatic annotation (unreviewed entries).

Sub-pathway: pyruvate from L-alanine
Step 1 of 1: alanine transaminase (EC 2.6.1.2). Genes: Gpt2_0 (SAKLUC_R05006, A0A7K8Y9G2), Gpt2_1 (SAKLUC_R01389, A0A7K8YF34)
  L-alanine + 2-oxoglutarate = pyruvate + L-glutamate [RHEA:19453]
